Pathway: Integrated stress response (ISR) signaling pathway - Candidatus Competibacteraceae bacterium Lyne_18-Q3-R50-59_BATAC.383_cln
KEGG pathway cbly04156
Organism: Candidatus Competibacteraceae bacterium Lyne_18-Q3-R50-59_BATAC.383_cln (Prokaryotes > Bacteria > other Gammaproteobacteria > unclassified Gammaproteobacteria)
Genes are placed on KEGG's reference pathway by orthology. The organism may not use every step.
Only part of this genome's gene assignments is listed here.
Class: Cellular Processes > Cell growth and death

## Genes
dnaK (IPM89_09545): molecular chaperone DnaK [K04043]
groL (IPM89_14105): chaperonin GroEL [K04077; EC 5.6.1.7]
